# Cell cycle organisation > mitosis and meiosis > meiotic recombination > meiotic double strand break processing > MRE11-RAD50-NBS1 (MRN) complex > component MRE11

Organism: Avicennia marina
Source: MapMan bin assignment (PLAZA 5.0)

Genes assigned to this bin (1):
- MSTRG.5819

Identifier: 13.3.5.3.1.1
Parent bin: Cell cycle organisation > mitosis and meiosis > meiotic recombination > meiotic double strand break processing > MRE11-RAD50-NBS1 (MRN) complex
